L-tryptophan biosynthesis in Niastella populi

Class: Amino-acid biosynthesis. Proteins placed by automatic annotation (unreviewed entries).

Sub-pathway: L-tryptophan from chorismate
Step 2 of 5: anthranilate phosphoribosyltransferase (EC 2.4.2.18). Genes: trpD (A4R26_15560, A0A1V9G3E8)
  N-(5-phospho-beta-D-ribosyl)anthranilate + diphosphate = 5-phospho-alpha-D-ribose 1-diphosphate + anthranilate [RHEA:11768]
Step 3 of 5: phosphoribosylanthranilate isomerase (EC 5.3.1.24). Genes: trpF (A4R26_15550, A0A1V9G395)
  N-(5-phospho-beta-D-ribosyl)anthranilate = 1-(2-carboxyphenylamino)-1-deoxy-D-ribulose 5-phosphate [RHEA:21540]
Step 4 of 5: indole-3-glycerol-phosphate synthase (EC 4.1.1.48). Genes: A4R26_15555 (A0A1V9G3S5)
  1-(2-carboxyphenylamino)-1-deoxy-D-ribulose 5-phosphate + H(+) = (1S,2R)-1-C-(indol-3-yl)glycerol 3-phosphate + CO2 + H2O [RHEA:23476]
Step 5 of 5: tryptophan synthase (EC 4.2.1.20). Genes: trpA (A4R26_15530, A0A1V9G3C2), trpB (A4R26_15535, A0A1V9G3G1)
  (1S,2R)-1-C-(indol-3-yl)glycerol 3-phosphate + L-serine = D-glyceraldehyde 3-phosphate + L-tryptophan + H2O [RHEA:10532]
